Catenovulum sp. SX2

Carbohydrate-active enzymes of this genome, by CAZy family (locus or protein name [GenBank protein]).
Taxonomy ID: 3398614
Lineage: cellular organisms; Bacteria; Pseudomonadati; Pseudomonadota; Gammaproteobacteria; Alteromonadales; Alteromonadaceae; Catenovulum; unclassified Catenovulum
Glycoside Hydrolases (GH) in 147 proteins; GlycosylTransferases (GT) in 38 proteins; Polysaccharide Lyases (PL) in 20 proteins; Carbohydrate Esterases (CE) in 12 proteins; Carbohydrate-Binding Modules (CBM) in 61 proteins

GH2 (6): ACMZOO_15855 [XYY56699.1]; ACMZOO_07855 [XYY58505.1]; ACMZOO_11075 [XYY55793.1]; ACMZOO_17855 (GalB) [XYY58967.1]; ACMZOO_05380 [XYY58037.1]; ACMZOO_18280 [XYY59049.1]
GH3 (6): ACMZOO_07185 [XYY58374.1]; ACMZOO_17330 (NagZ) [XYY56978.1]; ACMZOO_05115 [XYY57987.1]; ACMZOO_05200 [XYY58003.1]; ACMZOO_06310 [XYY58210.1]; ACMZOO_00635 [XYY57137.1]
GH5 (5): ACMZOO_13595 [XYY56279.1]; ACMZOO_17565 [XYY58909.1]; ACMZOO_17745 [XYY58945.1]; ACMZOO_05205 [XYY58004.1]; ACMZOO_00630 [XYY57136.1]
GH5+CBM10+CBM10+CBM10 (1): ACMZOO_17885 [XYY58973.1]
GH5+CBM6 (1): ACMZOO_05220 [XYY58007.1]
GH5+CBM6+CBM13 (1): ACMZOO_05170 [XYY57997.1]
GH5+CBM6+CBM6+CBM5 (1): ACMZOO_05190 [XYY58001.1]
GH9 (1): ACMZOO_15390 [XYY56614.1]
GH10 (2): ACMZOO_17850 [XYY58966.1]; ACMZOO_17790 (fragment) [XYY58954.1]
GH13 (15): ACMZOO_08960 [XYY55384.1]; ACMZOO_04305 (GtfA) [XYY57843.1]; ACMZOO_18990 [XYY58847.1]; ACMZOO_14590 [XYY56467.1]; ACMZOO_01355 [XYY57280.1]; ACMZOO_02635 [XYY58663.1]; ACMZOO_05545 [XYY58065.1]; ACMZOO_10300 [XYY55645.1]; ACMZOO_12775 [XYY56121.1]; ACMZOO_10305 (PulA) [XYY55646.1]; ACMZOO_10250 [XYY55636.1]; ACMZOO_08220 [XYY58576.1]; ACMZOO_01360 [XYY57281.1]; ACMZOO_08295 [XYY58591.1]; ACMZOO_12780 [XYY56122.1]
GH13+CBM20 (1): ACMZOO_16765 [XYY56869.1]
GH15 (1): ACMZOO_08245 [XYY58581.1]
GH16 (2): ACMZOO_07155 [XYY58368.1]; ACMZOO_18260 [XYY59045.1]
GH16+CBM13 (1): ACMZOO_18295 [XYY59052.1]
GH16+CBM32+CBM4+CBM32 (1): ACMZOO_07120 [XYY58361.1]
GH16+CBM4 (1): ACMZOO_07165 [XYY58370.1]
GH16+CBM6+CBM56 (1): ACMZOO_07075 [XYY58352.1]
GH20 (1): ACMZOO_19040 [XYY58857.1]
GH23 (4): ACMZOO_16735 (MltF) [XYY56863.1]; ACMZOO_09280 [XYY55446.1]; ACMZOO_05685 [XYY58092.1]; ACMZOO_05750 [XYY58104.1]
GH23+CBM50+CBM50+CBM50 (1): ACMZOO_15775 [XYY56687.1]
GH26 (1): ACMZOO_17570 [XYY58910.1]
GH26+CBM59+CBM59 (1): ACMZOO_17700 [XYY58936.1]
GH27 (2): ACMZOO_18005 [XYY58997.1]; ACMZOO_17750 [XYY58946.1]
GH28 (4): ACMZOO_11030 [XYY55784.1]; ACMZOO_17010 [XYY56916.1]; ACMZOO_10995 [XYY55777.1]; ACMZOO_01765 [XYY57359.1]
GH30+GH194 (1): ACMZOO_06605 [XYY58268.1]
GH31 (3): ACMZOO_04815 [XYY57928.1]; ACMZOO_00620 [XYY57134.1]; ACMZOO_11810 [XYY55933.1]
GH32+CBM38+GH32 (2): ACMZOO_04345 [XYY57851.1]; ACMZOO_04365 [XYY57855.1]
GH35 (1): ACMZOO_00615 [XYY57133.1]
GH37 (1): ACMZOO_03765 [XYY57740.1]
GH42 (1): ACMZOO_10885 [XYY55755.1]
GH43 (17): ACMZOO_06445 [XYY58236.1]; ACMZOO_03110 [XYY57612.1]; ACMZOO_06520 [XYY58251.1]; ACMZOO_06525 [XYY58252.1]; ACMZOO_17770 [XYY58950.1]; ACMZOO_06415 [XYY58230.1]; ACMZOO_11210 [XYY55820.1]; ACMZOO_06490 [XYY58245.1]; ACMZOO_01575 [XYY57322.1]; ACMZOO_01580 [XYY57323.1]; ACMZOO_00715 [XYY57153.1]; ACMZOO_06405 [XYY58228.1]; ACMZOO_10880 [XYY55754.1]; ACMZOO_18440 [XYY58741.1]; ACMZOO_18425 [XYY58738.1]; ACMZOO_01590 [XYY57325.1]; ACMZOO_11050 [XYY55788.1]
GH43+CBM13+CBM13 (1): ACMZOO_06515 [XYY58250.1]
GH43+CBM13+GH43 (1): ACMZOO_12420 [XYY56051.1]
GH43+CBM91 (2): ACMZOO_13590 [XYY56278.1]; ACMZOO_00755 [XYY57161.1]
GH49 (2): ACMZOO_18035 [XYY59003.1]; ACMZOO_17995 [XYY58995.1]
GH50 (2): ACMZOO_18190 [XYY59033.1]; ACMZOO_18080 [XYY59011.1]
GH51 (1): ACMZOO_11240 [XYY55826.1]
GH53 (1): ACMZOO_07865 [XYY58507.1]
GH53+CBM61 (1): ACMZOO_09135 [XYY55418.1]
GH67 (1): ACMZOO_17860 [XYY58968.1]
GH73 (1): ACMZOO_14760 (FlgJ) [XYY56498.1]
GH77 (2): ACMZOO_12195 (MalQ) [XYY56008.1]; ACMZOO_01470 (MalQ) [XYY57302.1]
GH79 (1): ACMZOO_03075 [XYY57606.1]
GH81 (1): ACMZOO_07150 [XYY58367.1]
GH86 (1): ACMZOO_18275 [XYY59048.1]
GH94 (1): ACMZOO_15385 [XYY56613.1]
GH95 (1): ACMZOO_00595 [XYY57129.1]
GH96 (1): ACMZOO_18135 (fragment) [XYY59022.1]
GH97 (3): ACMZOO_01045 [XYY57218.1]; ACMZOO_08080 [XYY58548.1]; ACMZOO_12835 [XYY56133.1]
GH103 (1): ACMZOO_16015 [XYY56730.1]
GH105 (5): ACMZOO_10975 [XYY55773.1]; ACMZOO_00760 [XYY57162.1]; ACMZOO_01795 [XYY57364.1]; ACMZOO_07705 [XYY58475.1]; ACMZOO_00730 [XYY57156.1]
GH115 (2): ACMZOO_17775 [XYY58951.1]; ACMZOO_11215 [XYY55821.1]
GH117 (1): ACMZOO_18285 [XYY59050.1]
GH130 (1): ACMZOO_17735 [XYY58943.1]
GH146 (2): ACMZOO_18375 [XYY58728.1]; ACMZOO_06400 [XYY58227.1]
GH147 (1): ACMZOO_07850 [XYY58504.1]
GH154 (2): ACMZOO_11440 [XYY55861.1]; ACMZOO_00735 [XYY57157.1]
GH159 (1): ACMZOO_10990 [XYY55776.1]
GHnc (3): ACMZOO_17930 [XYY58982.1]; ACMZOO_12460 [XYY56059.1]; ACMZOO_14100 [XYY56371.1]
GT1 (1): ACMZOO_13215 [XYY56208.1]
GT2 (5): ACMZOO_11400 [XYY55853.1]; ACMZOO_18680 [XYY58788.1]; ACMZOO_13305 [XYY56225.1]; ACMZOO_18605 [XYY58773.1]; ACMZOO_13135 [XYY56193.1]
GT4 (13): ACMZOO_11480 [XYY55869.1]; ACMZOO_18710 [XYY58794.1]; ACMZOO_11405 [XYY55854.1]; ACMZOO_11435 [XYY55860.1]; ACMZOO_11660 [XYY55904.1]; ACMZOO_11475 [XYY55868.1]; ACMZOO_03295 [XYY57649.1]; ACMZOO_03285 [XYY57647.1]; ACMZOO_13130 [XYY56192.1]; ACMZOO_11665 [XYY55905.1]; ACMZOO_11500 [XYY55873.1]; ACMZOO_18675 [XYY58787.1]; ACMZOO_18610 [XYY58774.1]
GT5 (1): ACMZOO_06110 (GlgA) [XYY58176.1]
GT8 (1): ACMZOO_13970 [XYY56352.1]
GT19 (1): ACMZOO_17485 (LpxB) [XYY57009.1]
GT26 (1): ACMZOO_03300 [XYY57650.1]
GT28 (1): ACMZOO_11735 (MurG) [XYY55918.1]
GT30 (2): ACMZOO_11650 (WaaA) [XYY55902.1]; ACMZOO_11680 (WaaA) [XYY55908.1]
GT35 (1): ACMZOO_00990 (fragment) [XYY58657.1]
GT39 (1): ACMZOO_04450 (fragment) [XYY57872.1]
GT51 (3): ACMZOO_06920 (MrcB) [XYY58323.1]; ACMZOO_09520 [XYY55493.1]; ACMZOO_17645 (PbpC) [XYY58925.1]
GT81 (1): ACMZOO_14595 [XYY56468.1]
GT107+GT107 (1): ACMZOO_10510 [XYY55686.1]
GT119 (2): ACMZOO_05470 (RodA) [XYY58050.1]; ACMZOO_11730 (FtsW) [XYY55917.1]
GTnc (3): ACMZOO_18655 [XYY58783.1]; ACMZOO_13915 (PseG) [XYY56341.1]; ACMZOO_10550 [XYY55694.1]
PL1+CBM13 (1): ACMZOO_07885 [XYY58511.1]
PL1+CBM77+CBM35+CBM77+PL1 (1): ACMZOO_07880 [XYY58510.1]
PL1+PL1 (1): ACMZOO_10870 [XYY55752.1]
PL4 (1): ACMZOO_02530 [XYY57508.1]
PL6 (1): ACMZOO_18485 [XYY58750.1]
PL6+CBM16+CBM106 (1): ACMZOO_14985 [XYY56543.1]
PL7 (2): ACMZOO_18500 [XYY58753.1]; ACMZOO_18525 [XYY58758.1]
PL10 (2): ACMZOO_02025 [XYY57408.1]; ACMZOO_03700 (PelA) [XYY57727.1]
PL11+CBM35 (1): ACMZOO_11170 [XYY55812.1]
PL17 (1): ACMZOO_18530 [XYY58759.1]
PL18 (1): ACMZOO_09915 [XYY55572.1]
PL22 (1): ACMZOO_10985 [XYY55775.1]
PL26 (1): ACMZOO_10960 [XYY55770.1]
PL42 (1): ACMZOO_11015 [XYY55781.1]
CE2 (2): ACMZOO_13605 [XYY56281.1]; ACMZOO_17575 [XYY58911.1]
CE8 (1): ACMZOO_01755 [XYY57357.1]
CE8+PL1 (1): ACMZOO_17200 [XYY56953.1]
CE9 (1): ACMZOO_19055 (NagA) [XYY58859.1]
CE11 (1): ACMZOO_11765 (LpxC) [XYY55924.1]
CE12 (3): ACMZOO_17225 [XYY56958.1]; ACMZOO_01760 [XYY57358.1]; ACMZOO_11125 [XYY55803.1]
CE12+CE12 (1): ACMZOO_11225 [XYY55823.1]
CE20 (1): ACMZOO_17780 [XYY58952.1]
CBM2 (1): ACMZOO_00355 [XYY57084.1]
CBM2+CBM2 (1): ACMZOO_00360 [XYY57085.1]
CBM6+CBM6+CBM6+GH96 (1): ACMZOO_18130 (fragment) [XYY59021.1]
CBM13 (1): ACMZOO_11080 [XYY55794.1]
CBM13+GH43 (2): ACMZOO_08660 [XYY55327.1]; ACMZOO_08695 [XYY55334.1]
CBM13+GH5 (1): ACMZOO_00590 [XYY57128.1]
CBM13+PL3 (1): ACMZOO_08075 [XYY58547.1]
CBM16+CBM32+PL7 (1): ACMZOO_18515 [XYY58756.1]
CBM22+CBM22+CBM22 (1): ACMZOO_17785 [XYY58953.1]
CBM26+CBM26+CBM26+CBM26 (1): ACMZOO_08410 [XYY58613.1]
CBM35+CE12+CE12 (1): ACMZOO_11160 [XYY55810.1]
CBM35+GH87 (1): ACMZOO_12830 [XYY56132.1]
CBM35+PL10 (1): ACMZOO_18795 (PelA) [XYY58810.1]
CBM38+CBM38+CBM38+GH32 (1): ACMZOO_04310 [XYY57844.1]
CBM38+CBM38+GH32 (1): ACMZOO_04350 [XYY57852.1]
CBM41+GH13 (1): ACMZOO_10465 [XYY55677.1]
CBM48+GH13 (5): ACMZOO_12200 (GlgB) [XYY56009.1]; ACMZOO_01460 (GlgX) [XYY58658.1]; ACMZOO_13430 [XYY56250.1]; ACMZOO_06325 (GlgX) [XYY58213.1]; ACMZOO_01465 (GlgB) [XYY57301.1]
CBM48+GH13+CBM20 (3): ACMZOO_02630 [XYY57528.1]; ACMZOO_02625 [XYY57527.1]; ACMZOO_13440 [XYY56252.1]
CBM50 (3): ACMZOO_04760 [XYY57918.1]; ACMZOO_10050 [XYY55599.1]; ACMZOO_12020 [XYY55974.1]
CBM101 (1): ACMZOO_18245 [XYY59042.1]